IAA biosynthesis VI (via indole-3-acetamide)

Organism: Corchorus olitorius
Source: Plant Reactome R-COL-1119388; GO: obsolete indoleacetic acid biosynthetic process via tryptophan (GO:0009848)

Inferred computationally, by protein orthology, from the curated rice pathway; names of forms and residue numbers follow that pathway's proteins.

Part of: Hormone signaling, transport, and metabolism

Steps:

Reaction 1: indole acetamide hydrolase/amidase
Equation: indole-3-acetamide + H2O -> IAA + NH3
Location: cytosol
Catalyst: Homologues of amidase family protein (LOC_OS04G02754.1), amidase activity (EC 3.5.1.4)
Where:
  IAA = indole-3-acetic acid
  Homologues of amidase family protein (LOC_OS04G02754.1) = any of A0A1R3JWD6, A0A1R3JWB4, A0A1R3JW97, A0A1R3KF79

Genes (4): A0A1R3JW97, A0A1R3JWB4, A0A1R3JWD6, A0A1R3KF79